Organism: Colletotrichum higginsianum IMI 349063. Proteins placed by automatic annotation (unreviewed entries).

Sub-pathway: UDP-alpha-D-glucuronate from UDP-alpha-D-glucose
Step 1 of 1: UDP-glucose 6-dehydrogenase (EC 1.1.1.22). Genes: CH63R_05236 (A0A1B7YLM4), CH63R_01797 (A0A1B7YLZ3), CH63R_01497 (A0A1B7YWA2)
  UDP-alpha-D-glucose + 2 NAD(+) + H2O = UDP-alpha-D-glucuronate + 2 NADH + 3 H(+) [RHEA:23596]

Pathway: UDP-alpha-D-glucuronate biosynthesis (nucleotide-sugar biosynthesis) in Colletotrichum higginsianum IMI 349063.
